Pathway: Bacterial chemotaxis - Fontisubflavum oceani
KEGG pathway rhoc02030
Organism: Fontisubflavum oceani (Prokaryotes > Bacteria > Alphaproteobacteria > Fontisubflavum)
The steps and any description are KEGG's general ones. This genome's genes are matched to them by orthology.
Class: Cellular Processes > Cell motility

Chemotaxis is the process by which cells sense chemical gradients in their environment and then move towards more favorable conditions. In chemotaxis, events at the receptors control autophosphorylation of the CheA histidine kinase, and the phosphohistidine is the substrate for the response regulator CheY, which catalyzes the transfer of the phosphoryl group to a conserved aspartate. The resulting CheY-P can interact with the switch mechanism in the motor. This interaction causes a change in behavior, such as in direction or speed of rotation of flagella.

## Genes
* QTA57_16555: FliG C-terminal domain-containing protein [K02410]
* QTA57_16855: FliM/FliN family flagellar motor switch protein [K02416]
* QTA57_06435: FliM/FliN family flagellar motor C-terminal domain-containing protein [K02417]
